A KEGG organism pathway
Organism: Candidatus Pseudothioglobus singularis (Prokaryotes > Bacteria > other Gammaproteobacteria > Pseudothioglobus)
Genes are placed on KEGG's reference pathway by orthology. The organism may not use every step.

Reaction sequence 1 (genes listed for only part of it):
1) Palmitoyl-CoA => trans-Hexadec-2-enoyl-CoA. Palmitoyl-CoA + FAD <=> trans-Hexadec-2-enoyl-CoA + FADH2 (R01279, EC 1.3.8.7, 1.3.99.-). Catalysed by acyl-CoA dehydrogenase: W908_01595; acyl-CoA dehydrogenase: W908_01525.
2) trans-Hexadec-2-enoyl-CoA <=> (S)-3-Hydroxyhexadecanoyl-CoA. Reaction R04738. No gene is listed for this step.
3) (S)-3-Hydroxyhexadecanoyl-CoA <=> 3-Oxopalmitoyl-CoA. (S)-3-Hydroxyhexadecanoyl-CoA + NAD+ <=> 3-Oxopalmitoyl-CoA + NADH + H+ (R04737, EC 1.1.1.35). Catalysed by 3-hydroxyacyl-CoA dehydrogenase: W908_00120, W908_01530.
4) 3-Oxopalmitoyl-CoA <=> Tetradecanoyl-CoA + Acetyl-CoA. Tetradecanoyl-CoA + Acetyl-CoA <=> CoA + 3-Oxopalmitoyl-CoA (R03991, EC 2.3.1.16). Catalysed by acetyl-CoA acyltransferase: W908_01535.
5) Tetradecanoyl-CoA => trans-Tetradec-2-enoyl-CoA. Tetradecanoyl-CoA + FAD <=> trans-Tetradec-2-enoyl-CoA + FADH2 (R03990, EC 1.3.8.7, 1.3.99.-). Catalysed by acyl-CoA dehydrogenase: W908_01595; acyl-CoA dehydrogenase: W908_01525.
6) trans-Tetradec-2-enoyl-CoA <=> (S)-3-Hydroxytetradecanoyl-CoA. Reaction R04740. No gene is listed for this step.
7) (S)-3-Hydroxytetradecanoyl-CoA <=> 3-Oxotetradecanoyl-CoA. (S)-3-Hydroxytetradecanoyl-CoA + NAD+ <=> 3-Oxotetradecanoyl-CoA + NADH (R04739, EC 1.1.1.35). Catalysed by 3-hydroxyacyl-CoA dehydrogenase: W908_00120, W908_01530.
8) 3-Oxotetradecanoyl-CoA <=> Lauroyl-CoA + Acetyl-CoA. Lauroyl-CoA + Acetyl-CoA <=> CoA + 3-Oxotetradecanoyl-CoA (R03858, EC 2.3.1.16). Catalysed by acetyl-CoA acyltransferase: W908_01535.
9) Lauroyl-CoA => 2-trans-Dodecenoyl-CoA. Lauroyl-CoA + FAD <=> 2-trans-Dodecenoyl-CoA + FADH2 (R03857, EC 1.3.8.7, 1.3.99.-). Catalysed by acyl-CoA dehydrogenase: W908_01595; acyl-CoA dehydrogenase: W908_01525.
10) 2-trans-Dodecenoyl-CoA <=> (S)-3-Hydroxydodecanoyl-CoA. Reaction R04170. No gene is listed for this step.
11) (S)-3-Hydroxydodecanoyl-CoA <=> 3-Oxododecanoyl-CoA. (S)-3-Hydroxydodecanoyl-CoA + NAD+ <=> 3-Oxododecanoyl-CoA + NADH + H+ (R04741, EC 1.1.1.35). Catalysed by 3-hydroxyacyl-CoA dehydrogenase: W908_00120, W908_01530.
12) 3-Oxododecanoyl-CoA <=> Decanoyl-CoA + Acetyl-CoA. Decanoyl-CoA + Acetyl-CoA <=> CoA + 3-Oxododecanoyl-CoA (R04742, EC 2.3.1.16). Catalysed by acetyl-CoA acyltransferase: W908_01535.
13) Decanoyl-CoA => trans-Dec-2-enoyl-CoA. Decanoyl-CoA + FAD <=> trans-Dec-2-enoyl-CoA + FADH2 (R04754, EC 1.3.8.7, 1.3.99.-). Catalysed by acyl-CoA dehydrogenase: W908_01595; acyl-CoA dehydrogenase: W908_01525.
14) trans-Dec-2-enoyl-CoA <=> (S)-Hydroxydecanoyl-CoA. Reaction R04744. No gene is listed for this step.
15) (S)-Hydroxydecanoyl-CoA <=> 3-Oxodecanoyl-CoA. (S)-Hydroxydecanoyl-CoA + NAD+ <=> 3-Oxodecanoyl-CoA + NADH + H+ (R04743, EC 1.1.1.35). Catalysed by 3-hydroxyacyl-CoA dehydrogenase: W908_00120, W908_01530.
16) 3-Oxodecanoyl-CoA <=> Octanoyl-CoA + Acetyl-CoA. Octanoyl-CoA + Acetyl-CoA <=> CoA + 3-Oxodecanoyl-CoA (R03778, EC 2.3.1.16). Catalysed by acetyl-CoA acyltransferase: W908_01535.
17) Octanoyl-CoA => trans-Oct-2-enoyl-CoA. Octanoyl-CoA + FAD <=> trans-Oct-2-enoyl-CoA + FADH2 (R03777, EC 1.3.8.7, 1.3.99.-). Catalysed by acyl-CoA dehydrogenase: W908_01595; acyl-CoA dehydrogenase: W908_01525.
18) trans-Oct-2-enoyl-CoA <=> (S)-3-Hydroxyoctanoyl-CoA. Reaction R04746. No gene is listed for this step.
19) (S)-3-Hydroxyoctanoyl-CoA <=> 3-Oxooctanoyl-CoA. (S)-3-Hydroxyoctanoyl-CoA + NAD+ <=> 3-Oxooctanoyl-CoA + NADH + H+ (R04745, EC 1.1.1.35). Catalysed by 3-hydroxyacyl-CoA dehydrogenase: W908_00120, W908_01530.
20) 3-Oxooctanoyl-CoA <=> Hexanoyl-CoA + Acetyl-CoA. Hexanoyl-CoA + Acetyl-CoA <=> CoA + 3-Oxooctanoyl-CoA (R04747, EC 2.3.1.16). Catalysed by acetyl-CoA acyltransferase: W908_01535.
21) Hexanoyl-CoA => trans-Hex-2-enoyl-CoA. Hexanoyl-CoA + FAD <=> trans-Hex-2-enoyl-CoA + FADH2 (R04751, EC 1.3.8.7, 1.3.99.-). Catalysed by acyl-CoA dehydrogenase: W908_01595; acyl-CoA dehydrogenase: W908_01525.
22) trans-Hex-2-enoyl-CoA <=> (S)-Hydroxyhexanoyl-CoA. Reaction R04749. No gene is listed for this step.
23) (S)-Hydroxyhexanoyl-CoA <=> 3-Oxohexanoyl-CoA. (S)-Hydroxyhexanoyl-CoA + NAD+ <=> 3-Oxohexanoyl-CoA + NADH + H+ (R04748, EC 1.1.1.35). Catalysed by 3-hydroxyacyl-CoA dehydrogenase: W908_00120, W908_01530.
24) 3-Oxohexanoyl-CoA <=> Butanoyl-CoA + Acetyl-CoA. Acetyl-CoA + Butanoyl-CoA <=> CoA + 3-Oxohexanoyl-CoA (R01177, EC 2.3.1.16, 2.3.1.9). Catalysed by acetyl-CoA C-acetyltransferase: W908_03165; acetyl-CoA acyltransferase: W908_01535.
25) Butanoyl-CoA => Crotonoyl-CoA. Butanoyl-CoA + FAD <=> FADH2 + Crotonoyl-CoA (R01175, EC 1.3.8.7, 1.3.99.-). Catalysed by acyl-CoA dehydrogenase: W908_01595; acyl-CoA dehydrogenase: W908_01525.
26) Crotonoyl-CoA <=> (S)-3-Hydroxybutanoyl-CoA. Reaction R03026. No gene is listed for this step.
27) (S)-3-Hydroxybutanoyl-CoA <=> Acetoacetyl-CoA. (S)-3-Hydroxybutanoyl-CoA + NAD+ <=> Acetoacetyl-CoA + NADH + H+ (R01975, EC 1.1.1.35). Catalysed by 3-hydroxyacyl-CoA dehydrogenase: W908_00120, W908_01530.
28) Acetoacetyl-CoA <=> Acetyl-CoA. 2 Acetyl-CoA <=> CoA + Acetoacetyl-CoA (R00238, EC 2.3.1.16, 2.3.1.9). Catalysed by acetyl-CoA C-acetyltransferase: W908_03165; acetyl-CoA acyltransferase: W908_01535.

Further reactions:
* Hexadecanoic acid <=> Palmitoyl-CoA. ATP + Hexadecanoic acid + CoA <=> AMP + Palmitoyl-CoA + Diphosphate (R01280, EC 6.2.1.3). Catalysed by long-chain-fatty-acid---CoA ligase: W908_01550.
* Acyl-carrier protein + Long-chain fatty acid <=> Long-chain acyl-[acyl-carrier protein]. ATP + Long-chain fatty acid + Acyl-carrier protein <=> AMP + Diphosphate + Long-chain acyl-[acyl-carrier protein] (R01406, EC 6.2.1.20). Catalysed by acyl-[acyl-carrier-protein]-phospholipid O-acyltransferase / long-chain-fatty-acid--[acyl-carrier-protein] ligase: W908_06345.
* Aldehyde <=> Fatty acid. Aldehyde + NAD+ + H2O <=> Fatty acid + NADH + H+ (R00631, EC 1.2.1.3). Catalysed by aldehyde dehydrogenase (NAD+): W908_03365, W908_05380.

Name of this pathway: Fatty acid degradation - Candidatus Pseudothioglobus singularis
KEGG pathway tsn00071
Class: Metabolism > Lipid metabolism

Modules complete in this genome:
* beta-Oxidation, acyl-CoA synthesis (M00086)
